Alternate Carbon Metabolism in Halorhabdus tiamatea SARL4B
Subsystem of KBase model GCF_000470655.1, a genome-scale metabolic model of Halorhabdus tiamatea SARL4B. It holds 7 reactions and 6 genes.
The model file names no subsystems; reactions are grouped by the subsystem or pathway that their identifiers have in BiGG, VMH, KEGG or MetaCyc, so a group may be only a fragment of its pathway.

reaction | equation | compartment | EC | gene rule | PMID
rxn00816_c0: Lactose galactohydrolase | H2O + LACT <-> D-Glucose + Galactose | cytosol | 3.2.1.108, 3.2.1.23 | HTIA_RS05280 and HTIA_RS09375 and HTIA_RS14405 | -
rxn08934_c0: Maltodextrin glucosidase (maltopentaose) | H2O + Maltopentaose <-> D-Glucose + Maltotetraose | cytosol | - | HTIA_RS04615 | -
rxn08935_c0: Maltodextrin glucosidase (maltohexaose) | H2O + Maltohexaose <-> D-Glucose + Maltopentaose | cytosol | - | HTIA_RS04615 | -
rxn08933_c0: Maltodextrin glucosidase (maltotetraose) | H2O + Maltotetraose <-> D-Glucose + Amylotriose | cytosol | - | HTIA_RS04615 | -
rxn08936_c0: Maltodextrin glucosidase (maltoheptaose) | H2O + Maltoheptaose <-> D-Glucose + Maltohexaose | cytosol | - | HTIA_RS04615 | -
rxn08129_c0: Amylomaltase (maltohexaose) | Maltose + Maltohexaose <-> D-Glucose + Maltoheptaose | cytosol | 2.4.1.25 | malQ | -
rxn01133_c0: Acetyl-CoA:maltose O-acetyltransferase | Acetyl-CoA + Maltose -> CoA + Acetyl-maltose | cytosol | 2.3.1.79 | HTIA_RS05870 | -